L-valine biosynthesis in Dethiosulfatarculus sandiegensis

Class: Amino-acid biosynthesis. Proteins placed by automatic annotation (unreviewed entries).

Sub-pathway: L-valine from pyruvate
Step 1 of 4: acetolactate synthase (EC 2.2.1.6). Genes: X474_18975 (A0A0D2GBZ9), X474_18970 (A0A0D2J9Q5)
  2 pyruvate + H(+) = (2S)-2-acetolactate + CO2 [RHEA:25249]
Step 2 of 4: ketol-acid reductoisomerase (NADP(+)) (EC 1.1.1.86); ketol-acid reductoisomerase [NAD(P)(+)] (EC 1.1.1.383). Genes: ilvC (X474_18980, A0A0D2HPJ1)
  (2R)-2,3-dihydroxy-3-methylbutanoate + NADP(+) = (2S)-2-acetolactate + NADPH + H(+) [RHEA:22068]
  (2R,3R)-2,3-dihydroxy-3-methylpentanoate + NADP(+) = (S)-2-ethyl-2-hydroxy-3-oxobutanoate + NADPH + H(+) [RHEA:13493]
Step 3 of 4: dihydroxy-acid dehydratase (EC 4.2.1.9). Genes: ilvD (X474_09230, A0A0D2J7J4), ilvD (X474_17060, A0A0D2JAJ7), ilvD (X474_03175, A0A0D2JBX8)
  (2R,3R)-2,3-dihydroxy-3-methylpentanoate = (S)-3-methyl-2-oxopentanoate + H2O [RHEA:27694]
  (2R)-2,3-dihydroxy-3-methylbutanoate = 3-methyl-2-oxobutanoate + H2O [RHEA:24809]
Step 4 of 4: branched-chain-amino-acid transaminase (EC 2.6.1.42). Genes: X474_21990 (A0A0D2GAI5)
  L-valine + 2-oxoglutarate = 3-methyl-2-oxobutanoate + L-glutamate [RHEA:24813]
  L-leucine + 2-oxoglutarate = 4-methyl-2-oxopentanoate + L-glutamate [RHEA:18321]
  L-isoleucine + 2-oxoglutarate = (S)-3-methyl-2-oxopentanoate + L-glutamate [RHEA:24801]

Not placed at a step:
Other members. Genes: X474_26840 (A0A0D2JN03)
